Citrate cycle (TCA cycle) - Bradyrhizobium roseum
KEGG pathway bros00020
Organism: Bradyrhizobium roseum (Prokaryotes > Bacteria > Alphaproteobacteria > Bradyrhizobium)
Projected from a reference pathway through KEGG orthologs, so not all of it need apply to this organism.
Class: Metabolism > Carbohydrate metabolism

The citrate cycle (TCA cycle, Krebs cycle) is an important aerobic pathway for the final steps of the oxidation of carbohydrates and fatty acids. The cycle starts with acetyl-CoA, the activated form of acetate, derived from glycolysis and pyruvate oxidation for carbohydrates and from beta oxidation of fatty acids. The two-carbon acetyl group in acetyl-CoA is transferred to the four-carbon compound of oxaloacetate to form the six-carbon compound of citrate. In a series of reactions two carbons in citrate are oxidized to CO2 and the reaction pathway supplies NADH for use in the oxidative phosphorylation and other metabolic processes. The pathway also supplies important precursor metabolites including 2-oxoglutarate. At the end of the cycle the remaining four-carbon part is transformed back to oxaloacetate. According to the genome sequence data, many organisms seem to lack genes for the full cycle, but contain genes for specific segments.

[Citrate cycle (TCA cycle, Krebs cycle) (module M00009, complete in this genome)]
1) Acetyl-CoA + Oxaloacetate <=> Citrate. Citrate + CoA <=> Acetyl-CoA + H2O + Oxaloacetate (R00351, EC 2.3.3.1). Catalysed by citrate synthase: QUH67_03225, QUH67_03230, gltA (QUH67_16740).
2) Citrate <=> Isocitrate. Citrate <=> cis-Aconitate + H2O (R01325, EC 4.2.1.3). Catalysed by aconitate hydratase A / 2-methylisocitrate dehydratase: acnA (QUH67_01885). Then: Isocitrate <=> cis-Aconitate + H2O (R01900, EC 4.2.1.3). Catalysed by aconitate hydratase A / 2-methylisocitrate dehydratase: acnA. Alternatively: Citrate <=> Isocitrate (R01324, EC 4.2.1.3). Catalysed by aconitate hydratase A / 2-methylisocitrate dehydratase: acnA.
3) Isocitrate => 2-Oxoglutarate. Isocitrate + NADP+ <=> Oxalosuccinate + NADPH + H+ (R01899, EC 1.1.1.42). Catalysed by isocitrate dehydrogenase: QUH67_24670. Then: Oxalosuccinate <=> 2-Oxoglutarate + CO2 (R00268, EC 1.1.1.42). Catalysed by isocitrate dehydrogenase: QUH67_24670. Alternatively: Isocitrate + NADP+ <=> 2-Oxoglutarate + CO2 + NADPH + H+ (R00267, EC 1.1.1.42). Catalysed by isocitrate dehydrogenase: QUH67_24670.
4) 2-Oxoglutarate + Enzyme N6-(lipoyl)lysine => [Dihydrolipoyllysine-residue succinyltransferase] S-succinyldihydrolipoyllysine. 2-Oxoglutarate + Thiamin diphosphate <=> 3-Carboxy-1-hydroxypropyl-ThPP + CO2 (R00621, EC 1.2.4.2). Catalysed by 2-oxoglutarate dehydrogenase E1 component: QUH67_01960. Then: 3-Carboxy-1-hydroxypropyl-ThPP + Enzyme N6-(lipoyl)lysine <=> [Dihydrolipoyllysine-residue succinyltransferase] S-succinyldihydrolipoyllysine + Thiamin diphosphate (R03316, EC 1.2.4.2). Catalysed by 2-oxoglutarate dehydrogenase E1 component: QUH67_01960. Alternatively: 2-Oxoglutarate + Enzyme N6-(lipoyl)lysine <=> [Dihydrolipoyllysine-residue succinyltransferase] S-succinyldihydrolipoyllysine + CO2 (R01700, EC 1.2.4.2). Catalysed by 2-oxoglutarate dehydrogenase E1 component: QUH67_01960.
5) [Dihydrolipoyllysine-residue succinyltransferase] S-succinyldihydrolipoyllysine <=> Succinyl-CoA + Enzyme N6-(dihydrolipoyl)lysine. Succinyl-CoA + Enzyme N6-(dihydrolipoyl)lysine <=> CoA + [Dihydrolipoyllysine-residue succinyltransferase] S-succinyldihydrolipoyllysine (R02570, EC 2.3.1.61). Catalysed by 2-oxoglutarate dehydrogenase E2 component (dihydrolipoamide succinyltransferase): odhB (QUH67_01965).
6) Enzyme N6-(dihydrolipoyl)lysine <=> Enzyme N6-(lipoyl)lysine. Enzyme N6-(dihydrolipoyl)lysine + NAD+ <=> Enzyme N6-(lipoyl)lysine + NADH + H+ (R07618, EC 1.8.1.4). Catalysed by dihydrolipoyl dehydrogenase: lpdA (QUH67_01975), lpdA (QUH67_16995).
* Alternative to steps 4-5: 2-Oxoglutarate <=> Succinyl-CoA. 2 Reduced ferredoxin + Succinyl-CoA + CO2 + 2 H+ <=> 2 Oxidized ferredoxin + 2-Oxoglutarate + CoA (R01197, EC 1.2.7.11, 1.2.7.3). Catalysed by 2-oxoglutarate/2-oxoacid ferredoxin oxidoreductase subunit alpha: QUH67_08075; 2-oxoglutarate/2-oxoacid ferredoxin oxidoreductase subunit beta: QUH67_08070.
7) Succinyl-CoA <=> Succinate. ATP + Succinate + CoA <=> ADP + Orthophosphate + Succinyl-CoA (R00405, EC 6.2.1.5). Catalysed by succinyl-CoA synthetase alpha subunit: sucD (QUH67_01955); succinyl-CoA synthetase beta subunit: sucC (QUH67_01940).
8) Succinate <=> Fumarate. Quinone + Succinate <=> Hydroquinone + Fumarate (R02164, EC 1.3.5.1). Catalysed by succinate dehydrogenase flavoprotein subunit: sdhA (QUH67_01610); succinate dehydrogenase iron-sulfur subunit: QUH67_01605; succinate dehydrogenase cytochrome b subunit: sdhC (QUH67_01620); succinate dehydrogenase membrane anchor subunit: sdhD (QUH67_01615).
9) Fumarate <=> (S)-Malate. (S)-Malate <=> Fumarate + H2O (R01082, EC 4.2.1.2). Catalysed by fumarate hydratase, class I: QUH67_24940; fumarate hydratase, class II: fumC (QUH67_05925), fumC (QUH67_27940).
10) (S)-Malate <=> Oxaloacetate. (S)-Malate + NAD+ <=> Oxaloacetate + NADH + H+ (R00342, EC 1.1.1.37). Catalysed by malate dehydrogenase: mdh (QUH67_01935).

[Pyruvate oxidation, pyruvate => acetyl-CoA (module M00307, complete in this genome)]
1) Pyruvate + Thiamin diphosphate => 2-(alpha-Hydroxyethyl)thiamine diphosphate. Pyruvate + Thiamin diphosphate <=> 2-(alpha-Hydroxyethyl)thiamine diphosphate + CO2 (R00014, EC 1.2.4.1). Catalysed by pyruvate dehydrogenase E1 component subunit alpha: pdhA (QUH67_16975); pyruvate dehydrogenase E1 component subunit beta: QUH67_16980; pyruvate dehydrogenase E1 component: QUH67_26570.
2) 2-(alpha-Hydroxyethyl)thiamine diphosphate + Enzyme N6-(lipoyl)lysine <=> [Dihydrolipoyllysine-residue acetyltransferase] S-acetyldihydrolipoyllysine + Thiamin diphosphate (R03270, EC 1.2.4.1). Catalysed by pyruvate dehydrogenase E1 component subunit alpha: pdhA; pyruvate dehydrogenase E1 component subunit beta: QUH67_16980; pyruvate dehydrogenase E1 component: QUH67_26570.
3) [Dihydrolipoyllysine-residue acetyltransferase] S-acetyldihydrolipoyllysine <=> Acetyl-CoA + Enzyme N6-(dihydrolipoyl)lysine. Acetyl-CoA + Enzyme N6-(dihydrolipoyl)lysine <=> CoA + [Dihydrolipoyllysine-residue acetyltransferase] S-acetyldihydrolipoyllysine (R02569, EC 2.3.1.12). Catalysed by pyruvate dehydrogenase E2 component (dihydrolipoyllysine-residue acetyltransferase): QUH67_16990.
* Alternative to steps 1-3: Pyruvate => Acetyl-CoA. Pyruvate + CoA + NAD+ <=> Acetyl-CoA + CO2 + NADH + H+ (R00209, EC 1.2.1.104). Catalysed by pyruvate dehydrogenase E1 component subunit alpha: pdhA; pyruvate dehydrogenase E1 component subunit beta: QUH67_16980; pyruvate dehydrogenase E1 component: QUH67_26570; dihydrolipoyl dehydrogenase: lpdA; pyruvate dehydrogenase E2 component (dihydrolipoyllysine-residue acetyltransferase): QUH67_16990. Alternatively: 2 Reduced ferredoxin + Acetyl-CoA + CO2 + 2 H+ <=> 2 Oxidized ferredoxin + Pyruvate + CoA (R01196, EC 1.2.7.11). Catalysed by 2-oxoglutarate/2-oxoacid ferredoxin oxidoreductase subunit alpha: QUH67_08075; 2-oxoglutarate/2-oxoacid ferredoxin oxidoreductase subunit beta: QUH67_08070.
4) Enzyme N6-(dihydrolipoyl)lysine <=> Enzyme N6-(lipoyl)lysine. Reaction R07618 (lpdA), as in step 6 of module M00009.

[Further reactions]
* Oxaloacetate => Phosphoenolpyruvate. ATP + Oxaloacetate <=> ADP + Phosphoenolpyruvate + CO2 (R00341, EC 4.1.1.49). Catalysed by phosphoenolpyruvate carboxykinase (ATP): QUH67_32695.

[Compounds on the reference map, across all species]
Pyruvate; Acetyl-CoA; 2-Oxoglutarate; Oxaloacetate; Succinate; Thiamin diphosphate; Phosphoenolpyruvate; Succinyl-CoA; Fumarate; (S)-Malate; Citrate; Isocitrate; cis-Aconitate; 2-(alpha-Hydroxyethyl)thiamine diphosphate; Oxalosuccinate; 3-Carboxy-1-hydroxypropyl-ThPP; Enzyme N6-(lipoyl)lysine; Enzyme N6-(dihydrolipoyl)lysine; [Dihydrolipoyllysine-residue succinyltransferase] S-succinyldihydrolipoyllysine; [Dihydrolipoyllysine-residue acetyltransferase] S-acetyldihydrolipoyllysine

[Modules complete in this genome]
* Citrate cycle, first carbon oxidation, oxaloacetate => 2-oxoglutarate (M00010)
* Citrate cycle, second carbon oxidation, 2-oxoglutarate => oxaloacetate (M00011)
* Gluconeogenesis, oxaloacetate => fructose-6P (M00003)
* Citrate cycle (TCA cycle, Krebs cycle) (M00009)
* Pyruvate oxidation, pyruvate => acetyl-CoA (M00307)

[Related pathways]
* Glycolysis / Gluconeogenesis; Ascorbate and aldarate metabolism; Fatty acid biosynthesis; Fatty acid degradation; Oxidative phosphorylation; Arginine biosynthesis; Alanine, aspartate and glutamate metabolism; Valine, leucine and isoleucine degradation; Tyrosine metabolism; D-Amino acid metabolism; Glyoxylate and dicarboxylate metabolism
